Organism: Lishizhenia tianjinensis. Proteins placed by automatic annotation (unreviewed entries).

Other members. Genes: SAMN05216474_0058 (A0A1I6XAP8)

Pathway: glycosylphosphatidylinositol-anchor biosynthesis (glycolipid biosynthesis) in Lishizhenia tianjinensis.
